# Exopolysaccharide biosynthesis - Pusillibacter faecalis
KEGG pathway pfaa00543
Organism: Pusillibacter faecalis (Prokaryotes > Bacteria > Clostridia > Pusillibacter)
Projected from a reference pathway through KEGG orthologs, so not all of it need apply to this organism.
Class: Metabolism > Glycan biosynthesis and metabolism

Extracellular polysaccharides or exopolysaccharides (EPS) are diverse macromolecules synthesized by microorganisms and secreted into the surrounding environment. Major parts of biofilms for bacterial communities are formed by exopolysaccharides, such as colonic acid, alginate, Psl polysaccharide, poly-N-acetyl-glucosamine and vibrio polysaccharide. Other examples of EPSs include amylovoran and stewartan in plant-pathogenic bacteria, as well as industrially used xanthan.

## Genes
  tagO (MM59RIKEN_33460): undecaprenyl-phosphate alpha-N-acetylglucosaminyl 1-phosphate transferase [K02851; EC 2.7.8.33, 2.7.8.35]
  MM59RIKEN_13860: alginate O-acetylation protein [K19294]
  MM59RIKEN_08210: hypothetical protein [K00640; EC 2.3.1.30]
